S-adenosyl-L-methionine biosynthesis in Cytobacillus firmus

Class: Amino-acid biosynthesis. Proteins placed by automatic annotation (unreviewed entries).

Sub-pathway: S-adenosyl-L-methionine from L-methionine
Step 1 of 1: methionine adenosyltransferase (EC 2.5.1.6). Genes: metK (DFO70_1262, A0A366JHB9)
  L-methionine + ATP + H2O = S-adenosyl-L-methionine + phosphate + diphosphate [RHEA:21080]
